Organism: Desulfofarcimen acetoxidans DSM 771, genome GCF_000024205.1 (Clostridia); 3 of 8 orthologous groups of one pathway present.

- Rpe, Ribulose-5-phosphate 3-epimerase (COG0036; EC 5.1.3.1): DTOX_RS11270 (WP_015757816.1, 231 aa)
- RpiB, Ribose 5-phosphate isomerase B (COG0698; EC 5.3.1.6): DTOX_RS20160 (WP_015759516.1, 149 aa)
- TalB, Transaldolase (COG0176; EC 2.2.1.2): DTOX_RS00305 (WP_042316407.1, 215 aa)
Not found in this genome: Zwf (COG0364), Pgl (COG0363), Gnd (COG0362), RpiA (COG0120), TktA (COG0021)

Pathway or system: Pentose phosphate pathway.
